Organism: Moritella viscosa, genome GCA_000953735.1 (Gammaproteobacteria); 20 of 26 orthologous groups of one pathway present.

- AlaS, Alanyl-tRNA synthetase (COG0013; EC 6.1.1.7): MVIS_0480 (CED58510.1, 873 aa)
  tRNA(Ala) + L-alanine + ATP = L-alanyl-tRNA(Ala) + AMP + diphosphate
- AsnS, Aspartyl/asparaginyl-tRNA synthetase (COG0017; EC 6.1.1.22): MVIS_1922 (CED59888.1, 466 aa)
  tRNA(Asn) + L-asparagine + ATP = L-asparaginyl-tRNA(Asn) + AMP + diphosphate + H(+)
- ArgS, Arginyl-tRNA synthetase (COG0018; EC 6.1.1.19): MVIS_4318 (CED62195.1, 584 aa)
  tRNA(Arg) + L-arginine + ATP = L-arginyl-tRNA(Arg) + AMP + diphosphate
- AspS, Aspartyl-tRNA synthetase (COG0173; EC 6.1.1.12): MVIS_3110 (CED61027.1, 592 aa)
  tRNA(Asp) + L-aspartate + ATP = L-aspartyl-tRNA(Asp) + AMP + diphosphate
- CysS, Cysteinyl-tRNA synthetase (COG0215; EC 6.1.1.16): MVIS_3039 (CED60956.1, 463 aa)
  tRNA(Cys) + L-cysteine + ATP = L-cysteinyl-tRNA(Cys) + AMP + diphosphate
- GlyS, Glycyl-tRNA synthetase beta subunit (COG0751; EC 6.1.1.14): MVIS_4420 (CED62297.1, 690 aa)
  tRNA(Gly) + glycine + ATP = glycyl-tRNA(Gly) + AMP + diphosphate
- GlyQ, Glycyl-tRNA synthetase alpha subunit (COG0752; EC 6.1.1.14): MVIS_4419 (CED62296.1, 303 aa)
  tRNA(Gly) + glycine + ATP = glycyl-tRNA(Gly) + AMP + diphosphate
- HisS, Histidyl-tRNA synthetase (COG0124; EC 6.1.1.21): MVIS_0670 (CED58699.1, 428 aa)
  tRNA(His) + L-histidine + ATP = L-histidyl-tRNA(His) + AMP + diphosphate + H(+)
- IleS, Isoleucyl-tRNA synthetase (COG0060; EC 6.1.1.5): MVIS_0470 (CED58500.1, 939 aa)
  tRNA(Ile) + L-isoleucine + ATP = L-isoleucyl-tRNA(Ile) + AMP + diphosphate
- LeuS, Leucyl-tRNA synthetase (COG0495; EC 6.1.1.4): MVIS_0588 (CED58618.1, 863 aa)
  tRNA(Leu) + L-leucine + ATP = L-leucyl-tRNA(Leu) + AMP + diphosphate
- LysU, Lysyl-tRNA synthetase (class II) (COG1190; EC 6.1.1.6): MVIS_0410 (CED58441.1, 502 aa), MVIS_4398 (CED62275.1, 503 aa)
  tRNA(Lys) + L-lysine + ATP = L-lysyl-tRNA(Lys) + AMP + diphosphate
- MetG, Methionyl-tRNA synthetase (COG0143; EC 6.1.1.10): MVIS_2435 (CED60377.1, 689 aa)
  tRNA(Met) + L-methionine + ATP = L-methionyl-tRNA(Met) + AMP + diphosphate
- PheS, Phenylalanyl-tRNA synthetase alpha subunit (COG0016; EC 6.1.1.20): MVIS_2115 (CED60074.1, 327 aa)
  tRNA(Phe) + L-phenylalanine + ATP = L-phenylalanyl-tRNA(Phe) + AMP + diphosphate + H(+)
- PheT, Phenylalanyl-tRNA synthetase beta subunit (COG0072; EC 6.1.1.20): MVIS_2116 (CED60075.1, 795 aa)
  tRNA(Phe) + L-phenylalanine + ATP = L-phenylalanyl-tRNA(Phe) + AMP + diphosphate + H(+)
- ProS, Prolyl-tRNA synthetase (COG0442; EC 6.1.1.15): MVIS_0519 (CED58549.1, 573 aa)
  tRNA(Pro) + L-proline + ATP = L-prolyl-tRNA(Pro) + AMP + diphosphate
- SerS, Seryl-tRNA synthetase (COG0172; EC 6.1.1.11): MVIS_3368 (CED61275.1, 428 aa)
  (1) tRNA(Ser) + L-serine + ATP = L-seryl-tRNA(Ser) + AMP + diphosphate + H(+). (2) tRNA(Sec) + L-serine + ATP = L-seryl-tRNA(Sec) + AMP + diphosphate + H(+)
- TrpS, Tryptophanyl-tRNA synthetase (COG0180; EC 6.1.1.2): MVIS_1400 (CED59391.1, 352 aa), MVIS_4127 (CED62005.1, 333 aa)
  tRNA(Trp) + L-tryptophan + ATP = L-tryptophyl-tRNA(Trp) + AMP + diphosphate + H(+)
- TyrS, Tyrosyl-tRNA synthetase (COG0162; EC 6.1.1.1): MVIS_3690 (CED61592.1, 398 aa)
  tRNA(Tyr) + L-tyrosine + ATP = L-tyrosyl-tRNA(Tyr) + AMP + diphosphate + H(+)
- ThrS, Threonyl-tRNA synthetase (COG0441; EC 6.1.1.3): MVIS_2110 (CED60070.1, 644 aa)
  tRNA(Thr) + L-threonine + ATP = L-threonyl-tRNA(Thr) + AMP + diphosphate + H(+)
- ValS, Valyl-tRNA synthetase (COG0525; EC 6.1.1.9): MVIS_4031 (CED61911.1, 953 aa)
  tRNA(Val) + L-valine + ATP = L-valyl-tRNA(Val) + AMP + diphosphate
Not found in this genome: GatA (COG0154), GatB (COG0064), GatC (COG0721), GRS1 (COG0423), LysS (COG1384), SepRS (COG2024)

Pathway or system: Aminoacyl-tRNA synthetases.
